Organism: Roseibium alexandrii DFL-11. Proteins placed by automatic annotation (unreviewed entries).

Sub-pathway: GMP from XMP (L-Gln route)
Step 1 of 1: GMP synthase (glutamine-hydrolyzing) (EC 6.3.5.2). Genes: guaA (SADFL11_1334, A0A5E8GW75)
  XMP + L-glutamine + ATP + H2O = GMP + L-glutamate + AMP + diphosphate + 2 H(+) [RHEA:11680]

Pathway: GMP biosynthesis (purine metabolism) in Roseibium alexandrii DFL-11.
